Alternate Carbon Metabolism in Albimonas donghaensis DSM 17890
Subsystem of EMBL GEMs Albimonas donghaensis DSM 17890, a genome-scale metabolic model of Albimonas donghaensis DSM 17890. It holds 93 reactions and 85 genes.
The model file names no subsystems; reactions are grouped by the subsystem or pathway that their identifiers have in BiGG, VMH, KEGG or MetaCyc, so a group may be only a fragment of its pathway.

- H+ + NADH + 2-Dehydro-D-gluconate => D-Gluconate + NAD+ in the cytosol. 2-dehydro-D-gluconate reductase (NADH), encoded by BLV24_RS18215.
- 5-Dehydro-D-gluconate + H+ + NADPH <=> D-Gluconate + NADP+ in the cytosol. 5-dehydro-D-gluconate reductase (EC 1.1.1.69), encoded by BLV24_RS14470 or BLV24_RS19745.
- H+ + NADPH + 2-Dehydro-D-gluconate => D-Gluconate + NADP+ in the cytosol. 2-dehydro-D-gluconate reductase (NADPH) (EC 1.1.1.215), encoded by BLV24_RS18215.
- D-Ribulose 5-phosphate <=> D-Arabinose 5-phosphate in the cytosol. Arabinose-5-phosphate isomerase (EC 5.3.1.13), encoded by BLV24_RS18020.
- Adenosine + H2O => Adenine + D-Ribose in the cytosol. Adenosine hydrolase (EC 3.2.2.8), encoded by BLV24_RS15435.
- ATP + D-Ribose => ADP + H+ + Alpha-D-Ribose 5-phosphate in the cytosol. Ribokinase (EC 2.7.1.15), encoded by BLV24_RS06125 or WP_092682037.1.
- Alpha-D-Ribose 1-phosphate <=> Alpha-D-Ribose 5-phosphate in the cytosol. Phosphopentomutase (EC 5.4.2, 5.4.2.2, 5.4.2.7), encoded by BLV24_RS13240.
- D-Glyceraldehyde + H+ + NADH <=> Glycerol + NAD+ in the cytosol. Alcohol dehydrogenase (glycerol) (EC 1.1.1.72), encoded by BLV24_RS07065 or BLV24_RS16045.
- ATP + Glycerol => ADP + Glycerol 3-phosphate + H+ in the cytosol. Glycerol kinase (EC 2.7.1.30), encoded by glpK.
- Glycerol 3-phosphate + NADP+ <=> Dihydroxyacetone phosphate + H+ + NADPH in the cytosol. Glycerol-3-phosphate dehydrogenase (NADP) (EC 1.1.1.94), encoded by BLV24_RS02730.
- Dihydroxyacetone phosphate + H2O => Dihydroxyacetone + Phosphate in the cytosol. Alkaline phosphatase (EC 3.1.3.2), encoded by BLV24_RS03350.
- D-Tagatose 1,6-biphosphate <=> Dihydroxyacetone phosphate + Glyceraldehyde 3-phosphate in the cytosol. Tagatose-bisphosphate aldolase (EC 4.1.2.40), no gene assigned.
- 2-Dehydro-3-deoxy-D-galactonate 6-phosphate <=> Glyceraldehyde 3-phosphate + Pyruvate in the cytosol. 2-dehydro-3-deoxy-6-phosphogalactonate aldolase (EC 4.1.2.55), encoded by BLV24_RS09940.
- Methylisocitrate <=> Pyruvate + Succinate in the cytosol. Methylisocitrate lyase (EC 4.1.3.30), encoded by BLV24_RS09045 or BLV24_RS09085 or BLV24_RS17545.
- Succinyl-CoA + 3-Methylbutanoic acid <=> Succinate + Isovaleryl-CoA in the cytosol. 3-oxoacid CoA-transferase (Succinyl-CoA: 3-methylbutanoate), encoded by BLV24_RS15055.
- 4-Methyl-2-oxopentanoate + CoA + Ferredoxin (oxidized form 4:2) <=> CO2 + H+ + Isovaleryl-CoA + Ferredoxin (reduced form 4:2) in the cytosol. 4-methyl-2-oxopentaoate dehydrogenase (ferredoxin), no gene assigned.
- (S)-3-Methyl-2-oxopentanoate + CoA + Ferredoxin (oxidized form 4:2) <=> CO2 + H+ + 2-Methylbutanoyl-CoA + Ferredoxin (reduced form 4:2) in the cytosol. 3-methyl-2-oxopentanoate dehydrogenase (ferredoxin), no gene assigned.
- Propanoyl-CoA + Succinate => Propionate (n-C3:0) + Succinyl-CoA in the cytosol. Propanoyl-CoA: succinate CoA-transferase (EC 2.8.3.1), encoded by BLV24_RS15055.
- ATP + CoA + Propionate (n-C3:0) => ADP + Phosphate + Propanoyl-CoA in the cytosol. Acetate-CoA ligase (ADP-forming) (EC 6.2.1.13), encoded by acs.
- H2O + Oxaloacetate + Propanoyl-CoA => 2-Methylcitrate + CoA + H+ in the cytosol. 2-methylcitrate synthase (EC 2.3.3.5), no gene assigned.
- 2-Methylcitrate => Cis-2-Methylaconitate + H2O in the cytosol. 2-methylcitrate dehydratase (EC 4.2.1.79), no gene assigned.
- Cis-2-Methylaconitate + H2O <=> Methylisocitrate in the cytosol. 2-methylisocitrate dehydratase (EC 4.2.1.99), encoded by acnA.
- Succinyl-CoA => (S)-Methylmalonyl-CoA in the cytosol. Methylmalonyl-CoA mutase, encoded by scpA.
- (R)-Methylmalonyl-CoA <=> (S)-Methylmalonyl-CoA in the cytosol. Methylmalonyl-CoA epimerase (EC 5.1.99.1), encoded by mce or WP_092683387.1.
- Succinyl-CoA => (R)-Methylmalonyl-CoA in the cytosol. Methylmalonyl-CoA mutase (EC 5.4.99.2), encoded by scpA.
- NAD+ + Butanol <=> Butanal + H+ + NADH in the cytosol. Alcohol dehydrogenase (butanol) (EC 1.1.1, 1.1.1.-), encoded by BLV24_RS16045.
- H2O + NAD+ + Phenylacetaldehyde <=> 2 H+ + NADH + Phenylacetic acid in the cytosol. Aldehyde dehydrogenase (phenylacetaldehyde, NAD) (EC 1.2.1.5), encoded by BLV24_RS16040.
- ATP + CoA + Phenylacetic acid => AMP + Phenylacetyl-CoA + Diphosphate in the cytosol. Phenylacetate-CoA ligase (EC 6.2.1.30), encoded by WP_092683391.1.
- H+ + NADPH + O2 + Phenylacetyl-CoA => H2O + NADP+ + Ring 1,2-epoxyphenylacetyl-CoA in the cytosol. Ring 1,2-phenylacetyl-CoA epoxidase (NADPH), no gene assigned.
- Ring 1,2-epoxyphenylacetyl-CoA <=> 2-oxepin-2(3H)-ylideneacetyl-CoA in the cytosol. Ring 1,2-epoxyphenylacetyl-CoA isomerase (oxepin-CoA forming), encoded by BLV24_RS06600.
- 2-oxepin-2(3H)-ylideneacetyl-CoA + 2 H2O + NADP+ => 3-oxo-5,6-dehydrosuberyl-CoA + 2 H+ + NADPH in the cytosol. Oxepin-CoA hydrolase/ 3-oxo-5,6-dehydrosuberyl-CoA semialdehyde dehydrogenase (NADP+), encoded by BLV24_RS04590 or BLV24_RS14665.
- 3-oxo-5,6-dehydrosuberyl-CoA + CoA => 2,3-dehydroadipyl-CoA + Acetyl-CoA in the cytosol. 3-oxo-5,6-dehydrosuberyl-CoA thiolase (EC 2.3.1.223), encoded by (BLV24_RS06595 and BLV24_RS06600) or (BLV24_RS06600 and WP_092680986.1).
- 2,3-dehydroadipyl-CoA + H2O <=> (3S)-3-Hydroxyadipyl-CoA in the cytosol. 2,3-dehydroadipyl-CoA hydratase (EC 4.2.1.17), encoded by WP_092680940.1 or BLV24_RS13055.
- (3S)-3-Hydroxyadipyl-CoA + NAD+ <=> H+ + NADH + 3-Oxoadipyl-CoA in the cytosol. 3-hydroxyadipyl-CoA dehydrogenase (NAD+) (EC 1.1.1.35), no gene assigned.
- Acetyl-CoA + Butyrate (n-C4:0) => Acetate + Butanoyl-CoA in the cytosol. Acetyl-CoA:butyrate-CoA transferase (EC 2.8.3.8), encoded by WP_092681026.1 and BLV24_RS18185.
- Acetyl-CoA + Hexanoate (n-C6:0) => Acetate + Hexanoyl-CoA (n-C6:0CoA) in the cytosol. Acetyl-CoA:hexanoate-CoA transferase (EC 2.8.3.8), encoded by WP_092681026.1 and BLV24_RS18185.
- D Arabinose <=> D-Ribulose in the cytosol. L-fucose isomerase (EC 5.3.1.3), encoded by mutS.
- L-Arabinose <=> L-Ribulose in the cytosol. L-arabinose isomerase (EC 5.3.1.4), no gene assigned.
- ATP + L-Ribulose => ADP + H+ + L-Ribulose 5-phosphate in the cytosol. L-ribulokinase (L-ribulose) (EC 2.7.1.16), no gene assigned.
- L-Ribulose 5-phosphate <=> D-Xylulose 5-phosphate in the cytosol. L-ribulose-phosphate 4-epimerase (EC 5.1.3.4), encoded by BLV24_RS05815.
- L-Arginine + H2O => L-Citrulline + Ammonium in the cytosol. Arginine deiminase (EC 3.5.3.6), encoded by BLV24_RS19985.
- H2O + Cyclic diguanosine monophosphate => H+ + 5-Phosphoguanylyl(3->5)guanosine in the cytosol. 3,5-cyclic-nucleotide phosphodiesterase, encoded by BLV24_RS04500 or BLV24_RS04505 or WP_092681687.1 or BLV24_RS11690 or ctrA or BLV24_RS18475.
- Cytidine + H2O => Cytosine + D-Ribose in the cytosol. Cytidine hydrolase (EC 3.2.2.8), encoded by BLV24_RS15435.
- 2,4-Dihydroxyhept-2-enedioate => Pyruvate + Succinic semialdehyde in the cytosol. 2,4-dihydroxyhept-2-ene-1,7-dioic acid aldolase (EC 4.1.2.52), encoded by BLV24_RS08770 or (BLV24_RS08770 and BLV24_RS12155).
- Formyl-CoA + Oxalate <=> Formate + Oxalyl-CoA in the cytosol. Formyl-CoA Transferase (EC 2.8.3.16), encoded by BLV24_RS02330 or BLV24_RS20140.
- Glycerol 2-phosphate + H2O => Glycerol + Phosphate in the cytosol. Glycerol-2-phosphate phosphatase (EC 3.1.3.19), encoded by BLV24_RS10155.
- D-Galactonate => 2-Dehydro-3-deoxy-D-galactonate + H2O in the cytosol. Galactonate dehydratase (EC 4.2.1.6), encoded by BLV24_RS09860 or BLV24_RS09940.
- 2-Dehydro-3-deoxy-D-galactonate + ATP => 2-Dehydro-3-deoxy-D-galactonate 6-phosphate + ADP + H+ in the cytosol. 2-dehydro-3-deoxygalactonokinase (EC 2.7.1.58), encoded by BLV24_RS09945.
- D-Glucarate => 5-Dehydro-4-deoxy-D-glucarate + H2O in the cytosol. Glucarate dehydratase (EC 4.2.1.40), no gene assigned.
- 5-Dehydro-4-deoxy-D-glucarate => 2-Hydroxy-3-oxopropanoate + Pyruvate in the cytosol. 5-dehydro-4-deoxyglucarate aldolase (EC 4.1.2.20), encoded by BLV24_RS08770.
- Hydroxypyruvate <=> 2-Hydroxy-3-oxopropanoate in the cytosol. Hydroxypyruvate isomerase (EC 5.3.1.22), encoded by BLV24_RS05110.
- 2-Hydroxy-3-oxopropanoate + H+ + NADH <=> (R)-Glycerate + NAD+ in the cytosol. Tartronate semialdehyde reductase (EC 1.1.1.60), encoded by ltnD or BLV24_RS14320.
- Galactitol 1-phosphate + NAD+ <=> H+ + NADH + D-Tagatose 6-phosphate in the cytosol. Galactitol-1-phosphate dehydrogenase (EC 1.1.1.251, 1.1.1.), no gene assigned.
- ATP + D-Tagatose 6-phosphate => ADP + H+ + D-Tagatose 1,6-biphosphate in the cytosol. Phosphofructokinase (EC 2.7.1.56), encoded by BLV24_RS16085.
- 2 NAD+ + L-gulonate => D-Fructuronate + 2 NADH in the cytosol. L-gulonate reductase (EC 1.1.1.380), no gene assigned.
- D-Mannonate + NAD+ <=> D-Fructuronate + H+ + NADH in the cytosol. Mannonate oxidoreductase (EC 1.1.1.57), encoded by BLV24_RS14615.
- H+ + Hydroxypyruvate + NADH => (R)-Glycerate + NAD+ in the cytosol. Hydroxypyruvate reductase (NADH) (EC 1.1.1.81), encoded by BLV24_RS05215 or serA or BLV24_RS10405 or BLV24_RS15340 or BLV24_RS18215.
- H+ + Hydroxypyruvate + NADPH => (R)-Glycerate + NADP+ in the cytosol. Hydroxypyruvate reductase (NADPH) (EC 1.1.1.81), encoded by BLV24_RS05215 or BLV24_RS15340 or BLV24_RS18215.
- H2O + L-Lactaldehyde + NAD+ => 2 H+ + L-Lactate + NADH in the cytosol. Lactaldehyde dehydrogenase (EC 1.2.1.22), encoded by BLV24_RS07065 or BLV24_RS16040.
- H+ + L-Lactaldehyde + NADH <=> (S)-Propane-1,2-diol + NAD+ in the cytosol. Lacaldehyde reductase (S-propane-1,2-diol forming) (EC 1.1.1.77), encoded by WP_092680351.1.
- D-Malate + NAD+ => CO2 + NADH + Pyruvate in the cytosol. Malate decarboxylating oxidoreductase (decarboxylating) (EC 1.1.1.83), encoded by BLV24_RS00190.
- H2O + Maltoheptaose => D-Glucose + Maltohexaose in the cytosol. Maltodextrin glucosidase (maltoheptaose) (EC 3.2.1.20), encoded by BLV24_RS20030.
- H2O + Maltohexaose => D-Glucose + Maltopentaose in the cytosol. Maltodextrin glucosidase (maltohexaose) (EC 3.2.1.20), encoded by BLV24_RS20030.
- H2O + Maltopentaose => D-Glucose + Maltotetraose in the cytosol. Maltodextrin glucosidase (maltopentaose) (EC 3.2.1.74), encoded by BLV24_RS20030.
- H2O + Maltotetraose => D-Glucose + Maltotriose in the cytosol. Maltodextrin glucosidase (maltotetraose), encoded by BLV24_RS20030.
- H2O + Maltotriose => D-Glucose + Maltose in the cytosol. Maltodextrin glucosidase (maltotriose) (EC 3.2.1.20), encoded by BLV24_RS20030.
- Trehalose <=> Maltose in the cytosol. Maltose trehalose isomerase (EC 5.4.99.16), no gene assigned.
- D-Mannonate => 2-Dehydro-3-deoxy-D-gluconate + H2O in the cytosol. D-mannonate hydrolyase (EC 4.2.1.8), no gene assigned.
- 2-Dehydro-3-deoxy-D-gluconate + ATP => 2-Dehydro-3-deoxy-D-gluconate 6-phosphate + ADP + H+ in the cytosol. 2-dehydro-3-deoxygluconokinase (EC 2.7.1.45), encoded by BLV24_RS17495.
- H2O + 2-Oxopent-4-enoate => 4-Hydroxy-2-oxopentanoate in the cytosol. 2-oxopent-4-enoate hydratase (EC 4.2.1.80), encoded by BLV24_RS04905.
- 4-Hydroxy-2-oxopentanoate => Acetaldehyde + Pyruvate in the cytosol. 4-hydroxy-2-oxopentanoate aldolase (EC 4.1.3.39), no gene assigned.
- 2-Phosphoglycolate + H2O => Glycolate + Phosphate in the cytosol. Phosphoglycolate phosphatase (EC 3.1.3.18), encoded by BLV24_RS10670 or BLV24_RS10830 or BLV24_RS11925 or BLV24_RS14575.
- Glycolate + Ubiquinone-8 => Glyoxylate + Ubiquinol-8 in the cytosol. Glycolate oxidase, encoded by (BLV24_RS16805 and BLV24_RS16810) or (glcF and BLV24_RS16805 and BLV24_RS16810).
- Glycolate + Menaquinone 8 => Glyoxylate + Menaquinol 8 in the cytosol. Glycolate oxidase, encoded by (BLV24_RS16805 and BLV24_RS16810) or (glcF and BLV24_RS16805 and BLV24_RS16810).
- 2-Demethylmenaquinone 8 + Glycolate => 2-Demethylmenaquinol 8 + Glyoxylate in the cytosol. Glycolate oxidase, encoded by (BLV24_RS16805 and BLV24_RS16810) or (glcF and BLV24_RS16805 and BLV24_RS16810).
- D-Glucose 1-phosphate <=> D-Glucose 6-phosphate in the cytosol. Phosphoglucomutase (EC 5.4.2.5), encoded by gpmI or BLV24_RS11550.
- D-Mannose 1-phosphate <=> D-Mannose 6-phosphate in the cytosol. Phosphomannomutase (EC 5.4.2.8), encoded by BLV24_RS18610.
- H2O + D-Mannose 6-phosphate => D-Mannose + Phosphate in the cytosol. Mannose 6-phosphate phosphatase, encoded by BLV24_RS11825.
- ATP + D-Mannose => ADP + H+ + D-Mannose 6-phosphate in the cytosol. Hexokinase (D-mannose:ATP) (EC 2.7.1.7), no gene assigned.
- 2-Deoxy-D-ribose 1-phosphate <=> 2-Deoxy-D-ribose 5-phosphate in the cytosol. Phosphopentomutase 2 (deoxyribose) (EC 5.4.2.7), encoded by BLV24_RS13240.
- 2-Deoxy-D-ribose 5-phosphate => Acetaldehyde + Glyceraldehyde 3-phosphate in the cytosol. Deoxyribose-phosphate aldolase (EC 4.1.2.4), encoded by deoC.
- H2O + Sucrose => D-Fructose + D-Glucose in the cytosol. Sucrose hydrolyzing enzyme (EC 3.2.1.48), encoded by BLV24_RS20030.
- ATP + D-Fructose => ADP + D-Fructose 6-phosphate + H+ in the cytosol. Hexokinase (D-fructose:ATP) (EC 2.7.1.4), encoded by BLV24_RS04670 or WP_092682037.1 or BLV24_RS14585.
- ATP + D-Tagatose-1-phosphate => ADP + H+ + D-Tagatose 1,6-biphosphate in the cytosol. D Tagatose 1 phosphate kinase, encoded by BLV24_RS16085.
- H2O + Alpha,alpha'-Trehalose 6-phosphate => D-Glucose 6-phosphate + D-Glucose in the cytosol. Trehalose-6-phosphate hydrolase (EC 3.2.1.93), encoded by BLV24_RS20030.
- UDPglucose <=> UDPgalactose in the cytosol. UDPglucose 4-epimerase (EC 5.1.3.2), encoded by galE or BLV24_RS09830 or BLV24_RS20450.
- H2O + Uridine => D-Ribose + Uracil in the cytosol. Uridine hydrolase (EC 3.2.2.3), encoded by BLV24_RS15435.
- D-Xylose <=> D-Xylulose in the cytosol. Xylose isomerase (EC 5.3.1.5), no gene assigned.
- ATP + D-Xylulose => ADP + H+ + D-Xylulose 5-phosphate in the cytosol. Xylulokinase (EC 2.7.1.17), encoded by WP_092683389.1.
- Gamma-glutamyl-gamma-butyraldehyde + H2O + NADP+ <=> Gamma-glutamyl-gamma aminobutyric acid + 2 H+ + NADPH in the cytosol. Gamma-glutamyl-gamma aminobutyric acid dehydrogenase (EC 1.2.1.-), no gene assigned.
- Gamma-glutamyl-gamma aminobutyric acid + H2O => 4-Aminobutanoate + L-Glutamate in the cytosol. Gamma-glutamyl-gamma-aminobutyric acid hydrolase (EC 3.5.1.94), encoded by BLV24_RS00715.
- ATP + L-Glutamate + Putrescine => ADP + Gamma-glutamyl-putrescine + H+ + Phosphate in the cytosol. Gamma glutamyl putrescine synthase (EC 6.3.1.11), encoded by BLV24_RS12440.
- Gamma-glutamyl-putrescine + H2O + O2 => Gamma-glutamyl-gamma-butyraldehyde + Hydrogen peroxide + Ammonium in the cytosol. Gamma glutamyl putrescine oxidase, encoded by BLV24_RS12445.